Organism: Methanocaldococcus lauensis. Proteins placed by automatic annotation (unreviewed entries).

Member: geranylgeranylglycerol-phosphate geranylgeranyltransferase (EC 2.5.1.42). Genes: MLAUSG7_1495 (A0A8D6SX26)
  sn-3-O-(geranylgeranyl)glycerol 1-phosphate + (2E,6E,10E)-geranylgeranyl diphosphate = 2,3-bis-O-(geranylgeranyl)-sn-glycerol 1-phosphate + diphosphate [RHEA:18109]
Member: sn-glycerol-1-phosphate dehydrogenase (EC 1.1.1.261). Genes: egsA (MLAUSG7_0631, A0A8D6SVX3)
  sn-glycerol 1-phosphate + NAD(+) = dihydroxyacetone phosphate + NADH + H(+) [RHEA:21412]
  sn-glycerol 1-phosphate + NADP(+) = dihydroxyacetone phosphate + NADPH + H(+) [RHEA:21416]
Member: phosphoglycerol geranylgeranyltransferase (EC 2.5.1.41). Genes: MLAUSG7_1285 (A0A8D6SX41)
  sn-glycerol 1-phosphate + (2E,6E,10E)-geranylgeranyl diphosphate = sn-3-O-(geranylgeranyl)glycerol 1-phosphate + diphosphate [RHEA:23404]
Member: CDP-2,3-bis-(O-geranylgeranyl)-sn-glycerol synthase (EC 2.7.7.67). Genes: carS (MLAUSG7_0489, A0A8D6SUC4)
  2,3-bis-O-(geranylgeranyl)-sn-glycerol 1-phosphate + CTP + H(+) = CDP-2,3-bis-O-(geranylgeranyl)-sn-glycerol + diphosphate [RHEA:25690]
Member. Genes: MLAUSG7_0668 (A0A8D6SVZ6)
  a 2,3-bis-O-phytanyl-sn-glycerol 1-phospholipid + 8 A = a 2,3-bis-O-(geranylgeranyl)-sn-glycerol 1-phospholipid + 8 AH2 [RHEA:64376]
  archaetidylserine + 8 AH2 = 2,3-bis-O-phytanyl-sn-glycero-3-phospho-L-serine + 8 A [RHEA:84215]
  CDP-2,3-bis-O-(geranylgeranyl)-sn-glycerol + 8 AH2 = CDP-2,3-bis-O-(phytanyl)-sn-glycerol + 8 A [RHEA:84207]
  2,3-bis-O-(phytanyl)-sn-glycerol 1-phosphate + 8 A = 2,3-bis-O-(geranylgeranyl)-sn-glycerol 1-phosphate + 8 AH2 [RHEA:64368]

Pathway: glycerophospholipid metabolism (membrane lipid metabolism) in Methanocaldococcus lauensis.
